Organism: Brevibacillus centrosporus. Proteins placed by automatic annotation (unreviewed entries).

Sub-pathway: UDP-alpha-D-glucuronate from UDP-alpha-D-glucose
Step 1 of 1: UDP-glucose 6-dehydrogenase (EC 1.1.1.22). Genes: SAMN05518846_107137 (A0A1I3VTG7), SAMN05518846_112124 (A0A1I3Z1I8)
  UDP-alpha-D-glucose + 2 NAD(+) + H2O = UDP-alpha-D-glucuronate + 2 NADH + 3 H(+) [RHEA:23596]

Pathway: UDP-alpha-D-glucuronate biosynthesis (nucleotide-sugar biosynthesis) in Brevibacillus centrosporus.
